Organism: Polaribacter reichenbachii. Proteins placed by automatic annotation (unreviewed entries).

Sub-pathway: D-xylulose 5-phosphate from L-arabinose (bacterial route)
Step 1 of 3: L-arabinose isomerase (EC 5.3.1.4). Genes: araA (LPB301_03100, A0A1B8U656)
  beta-L-arabinopyranose = L-ribulose [RHEA:14821]
Step 2 of 3: ribulokinase (EC 2.7.1.16). Genes: LPB301_03110 (A0A1B8U631)
  L-ribulose + ATP = L-ribulose 5-phosphate + ADP + H(+) [RHEA:22072]

Pathway: L-arabinose degradation via L-ribulose (carbohydrate degradation) in Polaribacter reichenbachii.
